GMP biosynthesis in Hymenobacter setariae

Class: Purine metabolism. Proteins placed by automatic annotation (unreviewed entries).

Sub-pathway: GMP from XMP (L-Gln route)
Step 1 of 1: GMP synthase (glutamine-hydrolyzing) (EC 6.3.5.2). Genes: guaA (FNT36_02940, A0A558C321)
  XMP + L-glutamine + ATP + H2O = GMP + L-glutamate + AMP + diphosphate + 2 H(+) [RHEA:11680]
